A KEGG organism pathway
Organism: Acidilobus sp. 7A (Prokaryotes > Archaea > Thermoproteota > Acidilobus)
The steps and any description are KEGG's general ones. This genome's genes are matched to them by orthology.

[Reactions]
* Acetyl-CoA <=> Acetoacetyl-CoA. 2 Acetyl-CoA <=> CoA + Acetoacetyl-CoA (R00238, EC 2.3.1.9). Catalysed by acetyl-CoA C-acetyltransferase: SE86_00890, SE86_02405, SE86_06305, SE86_07480, SE86_07485.
* Acetoacetyl-CoA + Acetyl-CoA => (S)-3-Hydroxy-3-methylglutaryl-CoA. (S)-3-Hydroxy-3-methylglutaryl-CoA + CoA <=> Acetyl-CoA + H2O + Acetoacetyl-CoA (R01978, EC 2.3.3.10). Catalysed by hydroxymethylglutaryl-CoA synthase: SE86_06300.
* 4-Aminobutanoate <=> Succinate semialdehyde. 4-Aminobutanoate + 2-Oxoglutarate <=> Succinate semialdehyde + L-Glutamate (R01648, EC 2.6.1.19). Catalysed by 4-aminobutyrate aminotransferase: SE86_02610.
* Succinate <=> Fumarate. Quinone + Succinate <=> Hydroquinone + Fumarate (R02164, EC 1.3.5.1). Catalysed by succinate dehydrogenase flavoprotein subunit: SE86_03960; succinate dehydrogenase cytochrome b subunit: SE86_03955; succinate dehydrogenase membrane anchor subunit: SE86_03950.
* Pyruvate => (S)-2-Acetolactate. (S)-2-Acetolactate + CO2 <=> 2 Pyruvate (R00226, EC 2.2.1.6). Catalysed by acetolactate synthase I/II/III large subunit: SE86_04900.
* Pyruvate => Acetyl-CoA. 2 Reduced ferredoxin + Acetyl-CoA + CO2 + 2 H+ <=> 2 Oxidized ferredoxin + Pyruvate + CoA (R01196, EC 1.2.7.1, 1.2.7.11). Catalysed by pyruvate ferredoxin oxidoreductase alpha subunit: SE86_01240, SE86_06405; pyruvate ferredoxin oxidoreductase beta subunit: SE86_01245, SE86_06400; pyruvate ferredoxin oxidoreductase delta subunit: SE86_01235, SE86_06410; pyruvate ferredoxin oxidoreductase gamma subunit: SE86_01230, SE86_06415; 2-oxoglutarate/2-oxoacid ferredoxin oxidoreductase subunit alpha: SE86_05405, SE86_07630; 2-oxoglutarate/2-oxoacid ferredoxin oxidoreductase subunit beta: SE86_05410, SE86_07635.
* Crotonoyl-CoA <=> (S)-3-Hydroxybutanoyl-CoA. (S)-3-Hydroxybutanoyl-CoA <=> Crotonoyl-CoA + H2O (R03026, EC 4.2.1.150). Catalysed by short-chain-enoyl-CoA hydratase: SE86_04015.
* 2-Hydroxyglutarate <=> 2-Hydroxyglutaryl-CoA. Acetyl-CoA + 2-Hydroxyglutarate <=> Acetate + 2-Hydroxyglutaryl-CoA (R04000, EC 2.8.3.12). Catalysed by glutaconate CoA-transferase, subunit A: SE86_03170; glutaconate CoA-transferase, subunit B: SE86_03175.

[Compounds on the reference map, across all species]
Pyruvate; Acetyl-CoA; L-Glutamate; 2-Oxoglutarate; Succinate; Succinyl-CoA; Fumarate; Methanol; Butanoyl-CoA; Acetoacetate; Acetone; Succinate semialdehyde; Butanoic acid; Acetoacetyl-CoA; 4-Aminobutanoate; (S)-3-Hydroxy-3-methylglutaryl-CoA; (R)-Malate; Diacetyl; (R)-Acetoin; Crotonoyl-CoA; 4-Hydroxybutanoic acid; (R)-3-Hydroxybutanoate; (S)-3-Hydroxybutanoyl-CoA; Maleic acid; Butanal; (S)-Acetoin; Propan-2-ol; Vinylacetyl-CoA; Glutaconyl-1-CoA; Butanoylphosphate; 2-Hydroxyglutarate; (R,R)-Butane-2,3-diol; (S,S)-Butane-2,3-diol; 2-Hydroxyglutaryl-CoA; (R)-3-Hydroxybutanoyl-CoA; (R)-3-((R)-3-Hydroxybutanoyloxy)butanoate; (S)-2-Acetolactate; 1-Butanol; Poly-beta-hydroxybutyrate; 3-Butynoate; 3-Butyn-1-al; 3-Butyn-1-ol; 4-Hydroxybutyryl-CoA; Methyl acetate; meso-2,3-Butanediol; Propane; Butane

This pathway is Butanoate metabolism - Acidilobus sp. 7A.
KEGG pathway acia00650
Class: Metabolism > Carbohydrate metabolism

[Related pathways]
* Glycolysis / Gluconeogenesis; Citrate cycle (TCA cycle); Alanine, aspartate and glutamate metabolism; Arginine and proline metabolism; Pyruvate metabolism
